Pathway: Amino sugar and nucleotide sugar metabolism - Phocaeicola coprophilus
KEGG pathway pcop00520
Organism: Phocaeicola coprophilus (Prokaryotes > Bacteria > Bacteroidota > Phocaeicola)
The steps and any description are KEGG's general ones. This genome's genes are matched to them by orthology.
Class: Metabolism > Glycan biosynthesis and metabolism

## GDP-Man biosynthesis, Fru-6P => GDP-Man (module M01000, complete in this genome)
(1) D-Fructose 6-phosphate <=> D-Mannose 6-phosphate. D-Mannose 6-phosphate <=> D-Fructose 6-phosphate (R00772, EC 5.3.1.8). Catalysed by mannose-6-phosphate isomerase: I6J50_12730.
(2) D-Mannose 6-phosphate <=> D-Mannose 1-phosphate (R01818, EC 5.4.2.8). Catalysed by phosphomannomutase: glmM (I6J50_12150).
(3) D-Mannose 1-phosphate <=> GDP-mannose. GTP + D-Mannose 1-phosphate <=> Diphosphate + GDP-mannose (R00885, EC 2.7.7.13). Catalysed by mannose-1-phosphate guanylyltransferase: I6J50_08775, I6J50_13850.

## UDP-Galf biosynthesis, UDP-Glc => UDP-Galf (module M01004, complete in this genome)
(1) UDP-glucose <=> UDP-alpha-D-galactose (R00291, EC 5.1.3.2). Catalysed by UDP-glucose 4-epimerase: galE (I6J50_08665).
(2) UDP-alpha-D-galactose <=> UDP-alpha-D-galactofuranose (R00505, EC 5.4.99.9). Catalysed by UDP-galactopyranose mutase: glf (I6J50_08180).

## GDP-L-Fuc biosynthesis, L-Fuc => GDP-L-Fuc (module M01001, complete in this genome)
(1) L-Fucose => L-Fucose 1-phosphate. ATP + L-Fucose <=> ADP + L-Fucose 1-phosphate (R03161, EC 2.7.1.52). Catalysed by fucokinase / fucose-1-phosphate guanylyltransferase: fkp (I6J50_07580).
(2) L-Fucose 1-phosphate <=> GDP-L-fucose. GTP + L-Fucose 1-phosphate <=> Diphosphate + GDP-L-fucose (R01951, EC 2.7.7.30). Catalysed by fucokinase / fucose-1-phosphate guanylyltransferase: fkp.

## UDP-MurNAc biosynthesis, Fru-6P => UDP-MurNAc (module M00995, partly present)
(1) D-Fructose 6-phosphate => D-Glucosamine 6-phosphate. L-Glutamine + D-Fructose 6-phosphate <=> L-Glutamate + D-Glucosamine 6-phosphate (R00768, EC 2.6.1.16). Catalysed by glutamine---fructose-6-phosphate transaminase (isomerizing): I6J50_02120.
(2) D-Glucosamine 6-phosphate <=> alpha-D-Glucosamine 1-phosphate. Reaction R02060. No gene is listed for this step.
(3) alpha-D-Glucosamine 1-phosphate => N-Acetyl-alpha-D-glucosamine 1-phosphate. Reaction R05332. No gene is listed for this step.
(4) N-Acetyl-alpha-D-glucosamine 1-phosphate => UDP-N-acetyl-alpha-D-glucosamine. Reaction R00416. No gene is listed for this step.
(5) UDP-N-acetyl-alpha-D-glucosamine => UDP-N-acetyl-3-(1-carboxyvinyl)-D-glucosamine. Phosphoenolpyruvate + UDP-N-acetyl-alpha-D-glucosamine <=> UDP-N-acetyl-3-(1-carboxyvinyl)-D-glucosamine + Orthophosphate (R00660, EC 2.5.1.7). Catalysed by UDP-N-acetylglucosamine 1-carboxyvinyltransferase: murA (I6J50_17060).
(6) UDP-N-acetyl-3-(1-carboxyvinyl)-D-glucosamine => UDP-N-acetylmuramate. UDP-N-acetylmuramate + NAD+ <=> UDP-N-acetyl-3-(1-carboxyvinyl)-D-glucosamine + NADH + H+ (R03191, EC 1.3.1.98). Catalysed by UDP-N-acetylmuramate dehydrogenase: murB (I6J50_01600). Alternatively: UDP-N-acetylmuramate + NADP+ <=> UDP-N-acetyl-3-(1-carboxyvinyl)-D-glucosamine + NADPH + H+ (R03192, EC 1.3.1.98). Catalysed by UDP-N-acetylmuramate dehydrogenase: murB.

## UDP-Glc biosynthesis, Glc => UDP-Glc (module M00549, partly present)
(1) alpha-D-Glucose => alpha-D-Glucose 6-phosphate. ATP + alpha-D-Glucose <=> ADP + alpha-D-Glucose 6-phosphate (R01786, EC 2.7.1.2). Catalysed by glucokinase: I6J50_06505, I6J50_11700.
(2) alpha-D-Glucose 6-phosphate <=> D-Glucose 1-phosphate. D-Glucose 1-phosphate <=> alpha-D-Glucose 6-phosphate (R00959, EC 5.4.2.2). Catalysed by phosphoglucomutase: I6J50_04660.
(3) D-Glucose 1-phosphate <=> UDP-glucose. Reaction R00289. No gene is listed for this step.

## Further reactions
* N-Acetylmuramic acid alpha-1-phosphate => UDP-N-acetylmuramate. N-Acetylmuramic acid alpha-1-phosphate + UTP <=> UDP-N-acetylmuramate + Diphosphate (R11025, EC 2.7.7.99). Catalysed by N-acetyl-alpha-D-muramate 1-phosphate uridylyltransferase: I6J50_02795.
* UDP-glucose => UDP-glucuronate. UDP-glucose + H2O + 2 NAD+ <=> UDP-glucuronate + 2 NADH + 2 H+ (R00286, EC 1.1.1.22). Catalysed by UDPglucose 6-dehydrogenase: I6J50_05990, I6J50_07485, I6J50_09870.
* alpha-D-Galactose => alpha-D-Galactose 1-phosphate. ATP + alpha-D-Galactose <=> ADP + alpha-D-Galactose 1-phosphate (R01092, EC 2.7.1.6). Catalysed by galactokinase: galK (I6J50_11215).
* D-Glucosamine 6-phosphate => D-Fructose 6-phosphate. D-Glucosamine 6-phosphate + H2O <=> D-Fructose 6-phosphate + Ammonia (R00765, EC 3.5.99.6). Catalysed by glucosamine-6-phosphate deaminase: I6J50_01240, I6J50_01245.
* UDP-N-acetyl-alpha-D-glucosamine <=> UDP-N-acetyl-D-mannosamine (R00420, EC 5.1.3.14). Catalysed by UDP-N-acetylglucosamine 2-epimerase (non-hydrolysing): I6J50_11220.
* Chitin => N-Acetyl-D-glucosamine. Chitin + H2O <=> N-Acetyl-D-glucosamine + Chitin (R01206, EC 3.2.1.14). Catalysed by chitinase: I6J50_10100.
* N-Acetyl-D-glucosamine <=> N-Acetyl-D-mannosamine (R01207, EC 5.1.3.8). Catalysed by N-acylglucosamine 2-epimerase: I6J50_17250.
* N-Acetyl-D-glucosamine 6-phosphate => D-Glucosamine 6-phosphate. N-Acetyl-D-glucosamine 6-phosphate + H2O <=> D-Glucosamine 6-phosphate + Acetate (R02059, EC 3.5.1.25). Catalysed by N-acetylglucosamine-6-phosphate deacetylase: nagA (I6J50_13115), nagA (I6J50_13120).
* Chitin => Chitobiose. Chitin + H2O <=> Chitobiose + Chitin (R02334, EC 3.2.1.14). Catalysed by chitinase: I6J50_10100.
* Chitobiose => N-Acetyl-D-glucosamine. Chitobiose + H2O <=> 2 N-Acetyl-D-glucosamine (R00022, EC 3.2.1.52). Catalysed by hexosaminidase: I6J50_01205, I6J50_01215, I6J50_04085, I6J50_04745, I6J50_07100, I6J50_09420, I6J50_10255, I6J50_11830, I6J50_11835, I6J50_16270, I6J50_16595.
* alpha-D-Glucose 6-phosphate <=> beta-D-Fructose 6-phosphate (R02740, EC 5.3.1.9). Catalysed by glucose-6-phosphate isomerase: I6J50_01320.
* alpha-D-Glucose 6-phosphate <=> D-Fructose 6-phosphate (R13199, EC 5.3.1.9). Catalysed by glucose-6-phosphate isomerase: I6J50_01320.
* D-Glucose 1-phosphate => dTDP-glucose. dTTP + D-Glucose 1-phosphate <=> Diphosphate + dTDP-glucose (R02328, EC 2.7.7.24). Catalysed by glucose-1-phosphate thymidylyltransferase: rfbA (I6J50_08330).
* UDP-L-arabinose <=> UDP-L-arabinofuranose (R09009, EC 5.4.99.9). Catalysed by UDP-galactopyranose mutase: glf.
* D-Fructose => D-Fructose 6-phosphate. ATP + D-Fructose <=> ADP + D-Fructose 6-phosphate (R00760, EC 2.7.1.4). Catalysed by fructokinase: I6J50_17150.

## Modules complete in this genome
* UDP-Galf biosynthesis, UDP-Glc => UDP-Galf (M01004)
* GDP-L-Fuc biosynthesis, L-Fuc => GDP-L-Fuc (M01001)
* GDP-Man biosynthesis, Fru-6P => GDP-Man (M01000)
